Protein export - Yersinia hibernica CFS1934
KEGG pathway yhi03060
Organism: Yersinia hibernica CFS1934 (Prokaryotes > Bacteria > Enterobacteria > Yersinia)
Genes are placed on KEGG's reference pathway by orthology. The organism may not use every step.
Class: Genetic Information Processing > Folding, sorting and degradation

Genes
secY (D5F51_20665): preprotein translocase subunit SecY [K03076]
secE (D5F51_01520): preprotein translocase subunit SecE [K03073]
secG (D5F51_02430): preprotein translocase subunit SecG [K03075]
secD (D5F51_13965): protein translocase subunit SecD [K03072]
secF (D5F51_13960): protein translocase subunit SecF [K03074]
yajC (D5F51_13970): preprotein translocase subunit YajC [K03210]
yidC (D5F51_22110): membrane protein insertase YidC [K03217]
secA (D5F51_03995): preprotein translocase subunit SecA [K03070; EC 7.4.2.8]
D5F51_00410: protein-export protein SecB [K03071]
secM (D5F51_03990): secA regulator SecM [K13301]
D5F51_14635: signal recognition particle protein [K03106; EC 3.6.5.4]
ffs (D5F51_13705): signal recognition particle sRNA small type [K01983]
ftsY (D5F51_01195): signal recognition particle-docking protein FtsY [K03110]
arsA (D5F51_22560): arsenical pump-driving ATPase [K01551; EC 7.3.2.7, 7.3.-.-]
arsA (D5F51_17545): arsenical pump-driving ATPase [K01551; EC 7.3.2.7, 7.3.-.-]
D5F51_01380: Sec-independent protein translocase subunit TatA [K03116]
tatB (D5F51_01385): Sec-independent protein translocase subunit TatB [K03117]
tatC (D5F51_01390): Sec-independent protein translocase subunit TatC [K03118]
tatE (D5F51_13065): twin-arginine translocase subunit TatE [K03425]
D5F51_16415: signal peptidase I [K03100; EC 3.4.21.89]
D5F51_03685: lipoprotein signal peptidase [K03101; EC 3.4.23.36]
